A KEGG organism pathway
Organism: Desulfocapsa sulfexigens (Prokaryotes > Bacteria > Thermodesulfobacteriota > Desulfocapsa)
The steps and any description are KEGG's general ones. This genome's genes are matched to them by orthology.

Reaction sequence 1:
(1) Malonyl-[acyl-carrier protein] => Malonyl-[acp] methyl ester. S-Adenosyl-L-methionine + Malonyl-[acyl-carrier protein] <=> S-Adenosyl-L-homocysteine + Malonyl-[acp] methyl ester (R09543, EC 2.1.1.197). Catalysed by malonyl-CoA O-methyltransferase: UWK_03403.
(2) Malonyl-[acp] methyl ester => 3-Ketoglutaryl-[acp] methyl ester. Malonyl-[acp] methyl ester + Malonyl-[acyl-carrier protein] <=> 3-Ketoglutaryl-[acp] methyl ester + CO2 + Acyl-carrier protein (R10115, EC 2.3.1.179, 2.3.1.41). Catalysed by 3-oxoacyl-[acyl-carrier-protein] synthase I: UWK_00137; 3-oxoacyl-[acyl-carrier-protein] synthase II: UWK_02571, UWK_02973, UWK_00122, UWK_00143, UWK_00144.
(3) 3-Ketoglutaryl-[acp] methyl ester => 3-Hydroxyglutaryl-[acp] methyl ester. 3-Ketoglutaryl-[acp] methyl ester + NADPH + H+ <=> 3-Hydroxyglutaryl-[acp] methyl ester + NADP+ (R10116, EC 1.1.1.100). Catalysed by 3-oxoacyl-[acyl-carrier protein] reductase: UWK_02323, UWK_02569, UWK_02977, UWK_00132.
(4) 3-Hydroxyglutaryl-[acp] methyl ester => Enoylglutaryl-[acp] methyl ester. 3-Hydroxyglutaryl-[acp] methyl ester <=> Enoylglutaryl-[acp] methyl ester + H2O (R10117, EC 4.2.1.59). Catalysed by 3-hydroxyacyl-[acyl-carrier-protein] dehydratase: UWK_00139, UWK_02978, UWK_03507.
(5) Enoylglutaryl-[acp] methyl ester => Glutaryl-[acp] methyl ester. Enoylglutaryl-[acp] methyl ester + NADPH + H+ <=> Glutaryl-[acp] methyl ester + NADP+ (R10118, EC 1.3.1.10). Catalysed by enoyl-[acyl-carrier protein] reductase I: UWK_00873.
(6) Glutaryl-[acp] methyl ester => 3-Ketopimeloyl-[acp] methyl ester. Glutaryl-[acp] methyl ester + Malonyl-[acyl-carrier protein] <=> 3-Ketopimeloyl-[acp] methyl ester + CO2 + Acyl-carrier protein (R10119, EC 2.3.1.179, 2.3.1.41). Catalysed by 3-oxoacyl-[acyl-carrier-protein] synthase I: UWK_00137; 3-oxoacyl-[acyl-carrier-protein] synthase II: UWK_02571, UWK_02973, UWK_00122, UWK_00143, UWK_00144.
(7) 3-Ketopimeloyl-[acp] methyl ester => 3-Hydroxypimeloyl-[acp] methyl ester. 3-Ketopimeloyl-[acp] methyl ester + NADPH + H+ <=> 3-Hydroxypimeloyl-[acp] methyl ester + NADP+ (R10120, EC 1.1.1.100). Catalysed by 3-oxoacyl-[acyl-carrier protein] reductase: UWK_02323, UWK_02569, UWK_02977, UWK_00132.
(8) 3-Hydroxypimeloyl-[acp] methyl ester => Enoylpimeloyl-[acp] methyl ester. 3-Hydroxypimeloyl-[acp] methyl ester <=> Enoylpimeloyl-[acp] methyl ester + H2O (R10121, EC 4.2.1.59). Catalysed by 3-hydroxyacyl-[acyl-carrier-protein] dehydratase: UWK_00139, UWK_02978, UWK_03507.
(9) Enoylpimeloyl-[acp] methyl ester => Pimeloyl-[acyl-carrier protein] methyl ester. Enoylpimeloyl-[acp] methyl ester + NADPH + H+ <=> Pimeloyl-[acyl-carrier protein] methyl ester + NADP+ (R10122, EC 1.3.1.10). Catalysed by enoyl-[acyl-carrier protein] reductase I: UWK_00873.
(10) Pimeloyl-[acyl-carrier protein] methyl ester => Pimeloyl-[acyl-carrier protein]. Pimeloyl-[acyl-carrier protein] methyl ester + H2O <=> Pimeloyl-[acyl-carrier protein] + Methanol (R09725, EC 3.1.1.85). Catalysed by pimeloyl-[acyl-carrier protein] methyl ester esterase: UWK_03404.

Reaction sequence 2:
(1) Pimeloyl-[acyl-carrier protein] => 8-Amino-7-oxononanoate. Pimeloyl-[acyl-carrier protein] + L-Alanine <=> 8-Amino-7-oxononanoate + Acyl-carrier protein + CO2 (R10124, EC 2.3.1.47). Catalysed by 8-amino-7-oxononanoate synthase: UWK_03405, UWK_02011.
(2) New starting compound: Pimeloyl-CoA => 8-Amino-7-oxononanoate. Pimeloyl-CoA + L-Alanine <=> 8-Amino-7-oxononanoate + CoA + CO2 (R03210, EC 2.3.1.47). Catalysed by 8-amino-7-oxononanoate synthase: UWK_03405, UWK_02011.
(3) 8-Amino-7-oxononanoate => 7,8-Diaminononanoate. S-Adenosyl-L-methionine + 8-Amino-7-oxononanoate <=> S-Adenosyl-4-methylthio-2-oxobutanoate + 7,8-Diaminononanoate (R03231, EC 2.6.1.62). Catalysed by adenosylmethionine---8-amino-7-oxononanoate aminotransferase: UWK_03406.
(4) 7,8-Diaminononanoate => Dethiobiotin. ATP + 7,8-Diaminononanoate + CO2 <=> ADP + Orthophosphate + Dethiobiotin (R03182, EC 6.3.3.3). Catalysed by dethiobiotin synthetase: UWK_03402.
(5) Dethiobiotin => Biotin. Dethiobiotin + Sulfur donor + 2 S-Adenosyl-L-methionine + 2 e- + 2 H+ <=> Biotin + 2 L-Methionine + 2 5'-Deoxyadenosine (R01078, EC 2.8.1.6). Catalysed by biotin synthase: UWK_03407.

Further reactions:
* 8-Amino-7-(carboxyamino)nonanoate => Dethiobiotin. 8-Amino-7-(carboxyamino)nonanoate + ATP <=> Dethiobiotin + ADP + Orthophosphate (R12934, EC 6.3.3.3). Catalysed by dethiobiotin synthetase: UWK_03402.
* Biotin => Biotinyl-5'-AMP. ATP + Biotin <=> Diphosphate + Biotinyl-5'-AMP (R01074, EC 6.3.4.15). Catalysed by BirA family transcriptional regulator, biotin operon repressor / biotin---[acetyl-CoA-carboxylase] ligase: UWK_00436, UWK_01636.
* Biotinyl-5'-AMP => Holo-[carboxylase]. Biotinyl-5'-AMP + Apo-[carboxylase] <=> AMP + Holo-[carboxylase] (R05145, EC 6.3.4.15). Catalysed by BirA family transcriptional regulator, biotin operon repressor / biotin---[acetyl-CoA-carboxylase] ligase: UWK_00436, UWK_01636.

The pathway described above: Biotin metabolism - Desulfocapsa sulfexigens
KEGG pathway dsf00780
Class: Metabolism > Metabolism of cofactors and vitamins

Modules complete in this genome:
* Biotin biosynthesis, pimeloyl-ACP/CoA => biotin (M00123)
* Pimeloyl-ACP biosynthesis, BioC-BioH pathway, malonyl-ACP => pimeloyl-ACP (M00572)
